MapMan bin: Protein homeostasis > autophagy > phagophore expansion > membrane shuttling > ATG9-2-18 membrane-recruiting complex
Species: Hordeum vulgare
Database: MapMan bin assignment (PLAZA 5.0)
Identifier: 19.3.3.5.1
Parent bin: Protein homeostasis > autophagy > phagophore expansion > membrane shuttling
Child terms with annotated genes: Protein homeostasis > autophagy > phagophore expansion > membrane shuttling > ATG9-2-18 membrane-recruiting complex > component ATG9 (1); Protein homeostasis > autophagy > phagophore expansion > membrane shuttling > ATG9-2-18 membrane-recruiting complex > component ATG2 (2); Protein homeostasis > autophagy > phagophore expansion > membrane shuttling > ATG9-2-18 membrane-recruiting complex > component ATG18 (9)

Protein homeostasis > autophagy > phagophore expansion > membrane shuttling > ATG9-2-18 membrane-recruiting complex > component ATG9 (1):
- Horvu_MOREX_4H01G352400

Protein homeostasis > autophagy > phagophore expansion > membrane shuttling > ATG9-2-18 membrane-recruiting complex > component ATG2 (2):
Horvu_MOREX_7H01G246300, Horvu_MOREX_6H01G229700

Protein homeostasis > autophagy > phagophore expansion > membrane shuttling > ATG9-2-18 membrane-recruiting complex > component ATG18 (9):
- Horvu_MOREX_1H01G387100
- Horvu_MOREX_3H01G469800
- Horvu_MOREX_1H01G162900
- Horvu_MOREX_4H01G282400
- Horvu_MOREX_2H01G130200
- Horvu_MOREX_3H01G610600
- Horvu_MOREX_2H01G130300
- Horvu_MOREX_3H01G105800
- Horvu_MOREX_6H01G531800
